Thiamine metabolism in unclassified Prevotella (metagenomic species pangenome msp_0894)
Subsystem of Gut microbiome atlas model msp_0894, a genome-scale metabolic model of unclassified Prevotella (metagenomic species pangenome msp_0894). It holds 11 reactions.
The model file names no subsystems; reactions are grouped by the subsystem or pathway that their identifiers have in BiGG, VMH, KEGG or MetaCyc, so a group may be only a fragment of its pathway.

1. ATP:4-amino-5-hydroxymethyl-2-methylpyrimidine 5-phosphotransferase, EC 2.7.1.49
   ATP + Toxopyrimidine -> ADP + 4-Amino-5-phosphomethyl-2-methylpyrimidine  (cytosol)

2. ATP:4-amino-2-methyl-5-phosphomethylpyrimidine phosphotransferase, EC 2.7.4.7
   ATP + 4-Amino-5-phosphomethyl-2-methylpyrimidine <-> ADP + 4-Amino-2-methyl-5-diphosphomethylpyrimidine  (cytosol)

3. 2-Methyl-4-amino-5-hydroxymethylpyrimidine-diphosphate:4-methyl-5-, EC 2.5.1.3
   H+ + 4-Methyl-5--2-phosphoethyl-thiazole + 4-Amino-2-methyl-5-diphosphomethylpyrimidine <-> PPi + Thiamine phosphate  (cytosol)

4. ATP:thiamin-phosphate phosphotransferase, EC 2.7.4.16
   ATP + Thiamine phosphate <-> ADP + TPP  (cytosol)

5. Thiamin diphosphate phosphohydrolase, EC 3.6.1.15
   H2O + TPP -> Phosphate + H+ + Thiamine phosphate  (cytosol)

6. thiamin phosphatase, extracellular, EC 3.1.3.-, 3.1.3.2
   H2O + Thiamine phosphate -> Phosphate + H+ + Thiamin  (cytosol)

7. ATP:thiamin pyrophosphotransferase, EC 2.7.6.2
   ATP + Thiamin -> AMP + TPP  (cytosol)

8. ATP:thiamin pyrophosphotransferase, EC 2.7.4.15, 2.7.6.2
   ATP + TPP <-> ADP + Thiamin triphosphate  (cytosol)

9. ATP:4-methyl-5-(2-hydroxyethyl)-thiazole 2-phosphotransferase, EC 2.7.1.50
   ATP + 4-Methyl-5--2-hydroxyethyl-thiazole -> ADP + 4-Methyl-5--2-phosphoethyl-thiazole  (cytosol)

10. 1-Deoxy-D-xylulose-5-phosphate pyruvate-lyase (carboxylating), EC 2.2.1.7
   Pyruvate + H+ + Glyceraldehyde3-phosphate -> CO2 + 1-deoxy-D-xylulose5-phosphate  (cytosol)

11. L-cysteine:[ThiI] sulfurtransferase, EC 2.8.1.7
   L-Cysteine + C15811 <-> L-Alanine + C15812  (cytosol)